Organism: Allium sativum
Source: MapMan bin assignment (PLAZA 5.0)

Sensing and signalling (14):
Asa2G02380, Asa3G01451, Asa6G03553, Asa6G01130, Asa8G03798, Asa5G05391, Asa3G03620, Asa5G03163, Asa2G06720, Asa0G00343, Asa6G02090, Asa5G04646, Asa6G03543, Asa4G00178

MapMan bin: External stimuli response > gravity
Identifier: 26.3
Parent bin: External stimuli response
Child terms with annotated genes: External stimuli response > gravity > sensing and signalling (14)
